AGORA2 Cutibacterium acnes PA 21 1 L1: Thiamine metabolism
Organism: Cutibacterium acnes PA 21 1 L1
10 reactions and 9 genes.

1. 4-amino-5-hydroxymethyl-2-methylpyrimidine synthetase (AHMMPS)
   5-amino-1-(5-phospho-D-ribosyl)imidazole + H2O => 4-Amino-5-hydroxymethyl-2-methylpyrimidine + glycolaldehyde + 0.5 O2 + phosphate  (cytosol)

2. hydroxymethylpyrimidine kinase (ATP) (HMPK1), EC 2.7.1.49
   4-Amino-5-hydroxymethyl-2-methylpyrimidine + ATP => 4-Amino-2-methyl-5-phosphomethylpyrimidine + ADP + H+  (cytosol)
   Genes: Cutibacterium_acnes_PA_21_1_L1__.RAST.CDS.117

3. phosphomethylpyrimidine kinase (PMPK), EC 2.7.4.7
   4-Amino-2-methyl-5-phosphomethylpyrimidine + ATP => 2-Methyl-4-amino-5-hydroxymethylpyrimidine diphosphate + ADP  (cytosol)
   Genes: Cutibacterium_acnes_PA_21_1_L1__.RAST.CDS.117

4. thiamine-phosphate diphosphorylase (TMPPP), EC 2.5.1.3
   2-Methyl-4-amino-5-hydroxymethylpyrimidine diphosphate + 4-Methyl-5-(2-phosphoethyl)-thiazole + H+ => Diphosphate + Thiamin monophosphate  (cytosol)
   Genes: Cutibacterium_acnes_PA_21_1_L1__.RAST.CDS.958 or Cutibacterium_acnes_PA_21_1_L1__.RAST.CDS.119

5. thiamine-phosphate kinase (TMPK), EC 2.7.4.16
   ATP + Thiamin monophosphate => ADP + Thiamine diphosphate  (cytosol)
   Genes: Cutibacterium_acnes_PA_21_1_L1__.RAST.CDS.1462

6. Glycine oxidase (GLYO), EC 1.4.3.19
   Glycine + O2 => Hydrogen peroxide + Iminoglycine  (cytosol)
   Genes: Cutibacterium_acnes_PA_21_1_L1__.RAST.CDS.558

7. Glycine oxidase (GLYO1), EC 1.4.3.19, 1.4.3.3
   Glycine + H2O + O2 => glyoxylate + Hydrogen peroxide + Ammonium  (cytosol)
   Genes: Cutibacterium_acnes_PA_21_1_L1__.RAST.CDS.558

8. hydroxyethylthiazole kinase (HETZK), EC 2.7.1.50
   4-Methyl-5-(2-hydroxyethyl)-thiazole + ATP => 4-Methyl-5-(2-phosphoethyl)-thiazole + ADP + H+  (cytosol)
   Genes: Cutibacterium_acnes_PA_21_1_L1__.RAST.CDS.957

9. thiazole phosphate synthesis (THZPSN)
   ATP + L-cysteine + 1-deoxy-D-xylulose 5-phosphate + L-tyrosine => 4-Hydroxy-benzyl alcohol + 4-Methyl-5-(2-phosphoethyl)-thiazole + L-alanine + AMP + CO2 + H2O + H+ + Diphosphate  (cytosol)
   Genes: unknown gene and Cutibacterium_acnes_PA_21_1_L1__.RAST.CDS.1200 and Cutibacterium_acnes_PA_21_1_L1__.RAST.CDS.556 and unknown gene and Cutibacterium_acnes_PA_21_1_L1__.RAST.CDS.555 and unknown gene

10. Thiamin Pyrophosphokinase (Ec 2.7.6.2) (TMDPK)
   ATP + Thiamin => AMP + H+ + Thiamine diphosphate  (cytosol)